A KEGG organism pathway
Organism: Desulfocapsa sulfexigens (Prokaryotes > Bacteria > Thermodesulfobacteriota > Desulfocapsa)
Projected from a reference pathway through KEGG orthologs, so not all of it need apply to this organism.

[Reaction sequence 1 (genes listed for only part of it)]
1) Propanoyl-CoA => (S)-Methylmalonyl-CoA. Reaction R01859. No gene is listed for this step.
2) (S)-Methylmalonyl-CoA <=> (R)-Methylmalonyl-CoA. (R)-Methylmalonyl-CoA <=> (S)-Methylmalonyl-CoA (R02765, EC 5.1.99.1). Catalysed by methylmalonyl-CoA/ethylmalonyl-CoA epimerase: UWK_01577.
3) (R)-Methylmalonyl-CoA <=> Succinyl-CoA (R00833, EC 5.4.99.2). Catalysed by methylmalonyl-CoA mutase, N-terminal domain: UWK_01578; methylmalonyl-CoA mutase, C-terminal domain: UWK_01580.

[Further reactions]
* Propanoyl-CoA <=> Propionyladenylate. Propionyladenylate + CoA <=> AMP + Propanoyl-CoA (R00926, EC 6.2.1.1, 6.2.1.17). Catalysed by acetyl-CoA synthetase: UWK_01695; propionyl-CoA synthetase: UWK_01585.
* Propionyladenylate <=> Propanoate. ATP + Propanoate <=> Diphosphate + Propionyladenylate (R01354, EC 6.2.1.1, 6.2.1.17). Catalysed by acetyl-CoA synthetase: UWK_01695; propionyl-CoA synthetase: UWK_01585.
* Propanoate <=> Propanoyl-CoA. ATP + Propanoate + CoA <=> ADP + Orthophosphate + Propanoyl-CoA (R00920, EC 6.2.1.13). Catalysed by acetate---CoA ligase (ADP-forming): UWK_02600.
* Propanoyl phosphate <=> Propanoyl-CoA. Propanoyl-CoA + Orthophosphate <=> Propanoyl phosphate + CoA (R00921, EC 2.3.1.8). Catalysed by phosphate acetyltransferase: UWK_00511.
* Propanoate <=> Propanoyl phosphate. ATP + Propanoate <=> ADP + Propanoyl phosphate (R01353, EC 2.7.2.1). Catalysed by acetate kinase: UWK_00319.
* Acetyl-CoA => Malonyl-CoA. ATP + Acetyl-CoA + HCO3- <=> ADP + Orthophosphate + Malonyl-CoA (R00742, EC 6.4.1.2). Catalysed by acetyl-CoA carboxylase, biotin carboxylase subunit: UWK_03061; acetyl-CoA carboxylase carboxyl transferase subunit alpha: UWK_00188.
* Succinate <=> Succinyl-CoA. ATP + Succinate + CoA <=> ADP + Orthophosphate + Succinyl-CoA (R00405, EC 6.2.1.5). Catalysed by succinyl-CoA synthetase alpha subunit: UWK_01582; succinyl-CoA synthetase beta subunit: UWK_01584.

The pathway described above: Propanoate metabolism - Desulfocapsa sulfexigens
KEGG pathway dsf00640
Class: Metabolism > Carbohydrate metabolism
